Organism: Olea europaea
Source: MapMan bin assignment (PLAZA 5.0)

Genes assigned to this bin (1):
- Oeu037767.1

MapMan bin: Cell cycle organisation > DNA replication > initiation > auxiliary factor (CDC45)
Identifier: 13.2.2.1
Parent bin: Cell cycle organisation > DNA replication > initiation
